Photosynthesis > photophosphorylation > photosystem II > photosynthetic acclimation > thylakoid grana stacking
Chara braunii, MapMan bin assignment (PLAZA 5.0)

Identifier: 1.1.1.5.4
Parent bin: Photosynthesis > photophosphorylation > photosystem II > photosynthetic acclimation
Child terms with annotated genes: Photosynthesis > photophosphorylation > photosystem II > photosynthetic acclimation > thylakoid grana stacking > regulatory factor (RIQ) (2); Photosynthesis > photophosphorylation > photosystem II > photosynthetic acclimation > thylakoid grana stacking > regulatory factor (CURT) (2)

Photosynthesis > photophosphorylation > photosystem II > photosynthetic acclimation > thylakoid grana stacking > regulatory factor (RIQ) (2):
CBR_g49885, CBR_g48703

Photosynthesis > photophosphorylation > photosystem II > photosynthetic acclimation > thylakoid grana stacking > regulatory factor (CURT) (2):
CBR_g3552, CBR_g3554
